UMP biosynthesis via salvage pathway in Paracidovorax valerianellae

Class: Pyrimidine metabolism. Proteins placed by automatic annotation (unreviewed entries).

Sub-pathway: UMP from uracil
Step 1 of 1: uracil phosphoribosyltransferase (EC 2.4.2.9). Genes: upp (SAMN05192589_106223, A0A1G6V1Q7)
  UMP + diphosphate = 5-phospho-alpha-D-ribose 1-diphosphate + uracil [RHEA:13017]
